CTP biosynthesis via de novo pathway in Urechidicola croceus

Class: Pyrimidine metabolism. Proteins placed by automatic annotation (unreviewed entries).

Sub-pathway: UDP from UMP (UMPK route)
Step 1 of 1: UMP kinase (EC 2.7.4.22). Genes: pyrH (LPB138_12570, A0A1D8PAA8)
  UMP + ATP = UDP + ADP [RHEA:24400]

Sub-pathway: CTP from UDP
Step 2 of 2: CTP synthase (glutamine hydrolyzing) (EC 6.3.4.2). Genes: pyrG (LPB138_00180, A0A1D8P3P9)
  UTP + L-glutamine + ATP + H2O = CTP + L-glutamate + ADP + phosphate + 2 H(+) [RHEA:26426]
  UTP + NH4(+) + ATP = CTP + ADP + phosphate + 2 H(+) [RHEA:16597]
  L-glutamine + H2O = L-glutamate + NH4(+) [RHEA:15889]
